Lipoprotein biosynthesis (diacylglyceryl transfer) in Actinomadura harenae

Class: Protein modification. Proteins placed by automatic annotation (unreviewed entries).

Member: phosphatidylglycerol--prolipoprotein diacylglyceryl transferase (EC 2.5.1.145). Genes: lgt (EBO15_23400, A0A3M2LVB7)
  L-cysteinyl-[prolipoprotein] + a 1,2-diacyl-sn-glycero-3-phospho-(1'-sn-glycerol) = an S-1,2-diacyl-sn-glyceryl-L-cysteinyl-[prolipoprotein] + sn-glycerol 1-phosphate + H(+) [RHEA:56712]
